Organism: Rodentibacter genomosp. 2. Proteins placed by automatic annotation (unreviewed entries).

Sub-pathway: protoheme from protoporphyrin-IX
Step 1 of 1: protoporphyrin ferrochelatase (EC 4.98.1.1); coproporphyrin ferrochelatase (EC 4.99.1.9). Genes: hemH (BKK55_09425, A0A1V3JCC3)
  heme b + 2 H(+) = protoporphyrin IX + Fe(2+) [RHEA:22584]
  Fe-coproporphyrin III + 2 H(+) = coproporphyrin III + Fe(2+) [RHEA:49572]

Not placed at a step:
Other members. Genes: BKK55_11195 (A0A1V3JAZ7)

Pathway: protoheme biosynthesis (porphyrin-containing compound metabolism) in Rodentibacter genomosp. 2.
